Exopolysaccharide biosynthesis - Rhizobium brockwellii
KEGG pathway rbw00543
Organism: Rhizobium brockwellii (Prokaryotes > Bacteria > Alphaproteobacteria > Rhizobium)
The steps and any description are KEGG's general ones. This genome's genes are matched to them by orthology.
Class: Metabolism > Glycan biosynthesis and metabolism

[Genes]
- cysE (RLCC275e_09050): serine O-acetyltransferase [K00640; EC 2.3.1.30]
- cysE (RLCC275e_18865): serine O-acetyltransferase [K00640; EC 2.3.1.30]
- cysE (RLCC275e_22465): serine O-acetyltransferase [K00640; EC 2.3.1.30]
- RLCC275e_21165: glycosyltransferase family 4 protein [K13657; EC 2.4.1.252]
- RLCC275e_17505: sugar transferase [K16566]
- RLCC275e_23105: acyltransferase [K16568]
- RLCC275e_17165: sugar transferase [K25902]
- RLCC275e_16620: glucuronosyltransferase [K25903]
- RLCC275e_16625: glucuronosyltransferase [K25904]
- RLCC275e_16615: glycosyltransferase family 2 protein [K25905]
- RLCC275e_16575: glycosyltransferase [K25906; EC 2.4.1.-]
- RLCC275e_16610: glycosyltransferase family 2 protein [K25907]
- RLCC275e_16605: glycosyltransferase family 2 protein [K25908]
- RLCC275e_16600: galactosyl transferase [K25911]
- RLCC275e_16580: acyltransferase [K25912]
- RLCC275e_16585: polysaccharide pyruvyl transferase family protein [K21154; EC 2.5.1.98]
- RLCC275e_16595: exopolysaccharide biosynthesis protein [K25913]
